Glycogen biosynthesis in Thermomonospora echinospora

Class: Glycan biosynthesis. Proteins placed by automatic annotation (unreviewed entries).

Member: maltokinase (EC 2.7.1.175). Genes: SAMN04489712_10279 (A0A1H5UXL0)
  D-maltose + ATP = alpha-maltose 1-phosphate + ADP + H(+) [RHEA:31915]
Other members. Genes: glgB (SAMN04489712_10294, A0A1H5UYU7)
